MapMan bin: RNA processing > organelle machinery > pre-mRNA splicing > plastidial RNA splicing > group-II intron splicing > splicing factor (THA8)
Species: Solanum tuberosum
Database: MapMan bin assignment (PLAZA 5.0)
Identifier: 16.11.4.1.1.7
Parent bin: RNA processing > organelle machinery > pre-mRNA splicing > plastidial RNA splicing > group-II intron splicing

Genes assigned to this bin (1):
- LOC102602447 (pentatricopeptide repeat-containing protein At3g46870)
